A KEGG organism pathway
Organism: Columba livia (rock pigeon) (Eukaryotes > Animals > Birds > other Neoaves)
Genes are placed on KEGG's reference pathway by orthology. The organism may not use every step.

## Genes
FANCL (102083491): E3 ubiquitin-protein ligase FANCL [K10606; EC 2.3.2.27]
UBE2N (102083493): ubiquitin-conjugating enzyme E2 N isoform X1 [K10580; EC 2.3.2.23]
MID1 (102083555): E3 ubiquitin-protein ligase Midline-1 [K08285; EC 2.3.2.27]
MGRN1 (102083744): E3 ubiquitin-protein ligase MGRN1 isoform X5 [K10604; EC 2.3.2.27]
102083767: LOW QUALITY PROTEIN: ubiquitin-conjugating enzyme E2 E2 [K20217; EC 2.3.2.23]
TRAF6 (102083770): TNF receptor-associated factor 6 [K03175; EC 2.3.2.27]
HERC1 (102083888): LOW QUALITY PROTEIN: probable E3 ubiquitin-protein ligase HERC1 [K10594; EC 2.3.2.26]
DDB1 (102083939): DNA damage-binding protein 1 [K10610]
UBE2L3 (102083940): ubiquitin-conjugating enzyme E2 L3 isoform X1 [K04552; EC 2.3.2.23]
RHOBTB1 (102083944): rho-related BTB domain-containing protein 1 isoform X1 [K07868]
BTRC (102083982): F-box/WD repeat-containing protein 1A isoform X1 [K03362]
PRKN (102084040): E3 ubiquitin-protein ligase parkin isoform X1 [K04556; EC 2.3.2.31]
ANAPC4 (102084273): anaphase-promoting complex subunit 4 [K03351]
UBE2K (102084274): ubiquitin-conjugating enzyme E2 K isoform X1 [K04649; EC 2.3.2.23]
CUL2 (102084287): cullin-2 [K03870]
CDC34 (102084366): ubiquitin-conjugating enzyme E2 R1 [K02207; EC 2.3.2.23]
WWP1 (102084568): NEDD4-like E3 ubiquitin-protein ligase WWP1 [K05633; EC 2.3.2.26]
SMURF2 (102084669): E3 ubiquitin-protein ligase SMURF2 [K04678; EC 2.3.2.26]
SKP2 (102084967): S-phase kinase-associated protein 2 isoform X1 [K03875]
UBE2Q2 (102085003): ubiquitin-conjugating enzyme E2 Q2 [K10582; EC 2.3.2.23]
PIAS2 (102085016): E3 SUMO-protein ligase PIAS2 isoform X2 [K16063; EC 2.3.2.-]
AIRE (102085079): autoimmune regulator [K10603]
UBA2 (102085125): SUMO-activating enzyme subunit 2 [K10685; EC 6.2.1.45]
MDM2 (102085264): E3 ubiquitin-protein ligase Mdm2 isoform X2 [K06643; EC 2.3.2.27]
SOCS3 (102085285): suppressor of cytokine signaling 3 [K04696]
PPIL2 (102085357): peptidyl-prolyl cis-trans isomerase-like 2 [K10598; EC 5.2.1.8]
ANAPC2 (102085414): anaphase-promoting complex subunit 2 [K03349]
SAE1 (102085425): SUMO-activating enzyme subunit 1 [K10684; EC 6.2.1.45]
ANAPC5 (102085604): anaphase-promoting complex subunit 5 [K03352]
UBE2G1 (102085742): ubiquitin-conjugating enzyme E2 G1 [K10575; EC 2.3.2.23]
UBE2G2 (102086285): ubiquitin-conjugating enzyme E2 G2 isoform X1 [K04555; EC 2.3.2.23]
CUL5 (102086390): cullin-5 [K10612]
RPS27A (102086437): ubiquitin-40S ribosomal protein S27a [K02977]
VHL (102086490): von Hippel-Lindau disease tumor suppressor [K03871]
ANAPC16 (102086692): LOW QUALITY PROTEIN: anaphase-promoting complex subunit 16 [K25229]
UBE2Q1 (102086693): ubiquitin-conjugating enzyme E2 Q1 [K10582; EC 2.3.2.23]
UBE2QL1 (102087122): ubiquitin-conjugating enzyme E2Q-like protein 1 [K10582; EC 2.3.2.23]
DDB2 (102087151): DNA damage-binding protein 2 isoform X2 [K10140]
FBXW7 (102087209): LOW QUALITY PROTEIN: F-box/WD repeat-containing protein 7 [K10260]
UBOX5 (102087279): RING finger protein 37 [K10600; EC 2.3.2.27]
BRCA1 (102087906): breast cancer type 1 susceptibility protein isoform X1 [K10605; EC 2.3.2.27]
XIAP (102088054): E3 ubiquitin-protein ligase XIAP isoform X1 [K04725; EC 2.3.2.27]
UBE2J1 (102088122): ubiquitin-conjugating enzyme E2 J1 isoform X1 [K10578; EC 2.3.2.23]
HERC3 (102088456): probable E3 ubiquitin-protein ligase HERC3 isoform X3 [K10614; EC 2.3.2.26]
ANAPC7 (102088851): anaphase-promoting complex subunit 7 [K03354]
CUL4B (102089059): cullin-4B [K10609]
KEAP1 (102089090): kelch-like ECH-associated protein 1 [K10456]
NEDD4 (102089135): E3 ubiquitin-protein ligase NEDD4 isoform X2 [K10591; EC 2.3.2.26]
FBXO4 (102089383): F-box only protein 4 isoform X1 [K10291]
PRPF19 (102089511): pre-mRNA-processing factor 19 [K10599; EC 2.3.2.27]
UBR5 (102089538): E3 ubiquitin-protein ligase UBR5 [K10593; EC 2.3.2.26]
SIAH1 (102089742): E3 ubiquitin-protein ligase SIAH1 isoform X1 [K04506; EC 2.3.2.27]
CUL3 (102089776): cullin-3 [K03869]
102089847: NEDD8-conjugating enzyme Ubc12-like [K10579; EC 2.3.2.34]
BIRC7 (102090095): baculoviral IAP repeat-containing protein 7 [K16061]
RCHY1 (102090104): RING finger and CHY zinc finger domain-containing protein 1 [K10144; EC 2.3.2.27]
ELOC (102090127): elongin-C [K03872]
UBA6 (102090243): ubiquitin-like modifier-activating enzyme 6 isoform X1 [K10699; EC 6.2.1.45]
UBE2D2 (102090282): ubiquitin-conjugating enzyme E2 D2 [K06689; EC 2.3.2.23]
BIRC6 (102090283): baculoviral IAP repeat-containing protein 6 [K10586; EC 2.3.2.23]
UBE2W (102090304): ubiquitin-conjugating enzyme E2 W [K10688; EC 2.3.2.23, 2.3.2.25]
102090342: inhibitor of apoptosis protein [K16060]
UBE2A (102090455): ubiquitin-conjugating enzyme E2 [K10573; EC 2.3.2.23]
DET1 (102090576): DET1 homolog [K10571]
ANAPC13 (102090639): anaphase-promoting complex subunit 13 [K12456]
UBE4A (102090825): ubiquitin conjugation factor E4 [K10596; EC 2.3.2.27]
FBXO2 (102090986): F-box only protein 2 [K10099]
UBE2Z (102091320): ubiquitin-conjugating enzyme E2 Z [K10585; EC 2.3.2.23]
HERC4 (102091334): probable E3 ubiquitin-protein ligase HERC4 [K10615; EC 2.3.2.26]
UBE2L6 (102091391): ubiquitin-conjugating enzyme E2-18 kDa [K04552; EC 2.3.2.23]
ANAPC1 (102091514): anaphase-promoting complex subunit 1 [K03348]
RHOBTB2 (102091709): rho-related BTB domain-containing protein 2 [K07868]
UBE2R2 (102092050): ubiquitin-conjugating enzyme E2 R2 [K02207; EC 2.3.2.23]
UBE2I (102092289): SUMO-conjugating enzyme UBC9 [K10577]
SOCS1 (102092369): suppressor of cytokine signaling 1 [K04694]
UBE3C (102092456): ubiquitin-protein ligase E3C [K10589; EC 2.3.2.26]
CDC20 (102092525): cell division cycle protein 20 homolog [K03363]
UBA3 (102092543): NEDD8-activating enzyme E1 catalytic subunit isoform X2 [K10686; EC 6.2.1.64]
CDC16 (102092950): cell division cycle protein 16 homolog [K03353]
UBE2O (102093303): LOW QUALITY PROTEIN: (E3-independent) E2 ubiquitin-conjugating enzyme [K10581; EC 2.3.2.24]
FZR1 (102093465): fizzy-related protein homolog [K03364]
CUL1 (102093584): cullin-1 [K03347]
TRIM37 (102093588): E3 ubiquitin-protein ligase TRIM37 isoform X1 [K10608; EC 2.3.2.27]
ANAPC11 (102093629): anaphase-promoting complex subunit 11 [K03358]
UBE2B (102093737): ubiquitin-conjugating enzyme E2 [K10574; EC 2.3.2.23]
UBE2F (102093842): NEDD8-conjugating enzyme UBE2F isoform X2 [K10687; EC 2.3.2.34]
UBE3B (102093960): ubiquitin-protein ligase E3B [K10588; EC 2.3.2.26]
SKP1 (102094112): S-phase kinase-associated protein 1 [K03094]
PIAS4 (102094136): E3 SUMO-protein ligase PIAS4 isoform X3 [K16065; EC 2.3.2.27]
WWP2 (102094230): NEDD4-like E3 ubiquitin-protein ligase WWP2 [K05630; EC 2.3.2.26]
UBE4B (102094270): LOW QUALITY PROTEIN: ubiquitin conjugation factor E4 [K10597; EC 2.3.2.27]
CUL4A (102094418): cullin-4A [K10609]
COP1 (102094521): E3 ubiquitin-protein ligase RFWD2 isoform X2 [K10143; EC 2.3.2.27]
102094573: ubiquitin-conjugating enzyme E2 E1 isoform X2 [K20217; EC 2.3.2.23]
PIAS1 (102094684): E3 SUMO-protein ligase PIAS1 isoform X1 [K04706; EC 2.3.2.-]
SYVN1 (102094938): E3 ubiquitin-protein ligase synoviolin [K10601; EC 2.3.2.27]
ITCH (102095059): E3 ubiquitin-protein ligase Itchy homolog [K05632; EC 2.3.2.26]
STUB1 (102095084): E3 ubiquitin-protein ligase CHIP [K09561; EC 2.3.2.27]
102095362: protein PML [K10054; EC 2.3.2.-]
CDC27 (102095608): cell division cycle protein 27 homolog isoform X1 [K03350]
TRIP12 (102095768): E3 ubiquitin-protein ligase TRIP12 isoform X1 [K10590; EC 2.3.2.26]
RBX1 (102095842): E3 ubiquitin-protein ligase RBX1 isoform X2 [K03868; EC 2.3.2.32]
UBE2D3 (102096287): ubiquitin-conjugating enzyme E2 D3 [K06689; EC 2.3.2.23]
FBXW11 (102096361): F-box/WD repeat-containing protein 11 isoform X2 [K03362]
UBB (102096418): polyubiquitin-B [K08770]
CBL (102096530): E3 ubiquitin-protein ligase CBL [K04707; EC 2.3.2.27]
CDC23 (102096759): cell division cycle protein 23 homolog [K03355]
TRIM32 (102096838): E3 ubiquitin-protein ligase TRIM32 isoform X1 [K10607; EC 2.3.2.27]
UBE2E3 (102096885): ubiquitin-conjugating enzyme E2 E3 isoform X1 [K20217; EC 2.3.2.23]
HERC2 (102096968): E3 ubiquitin-protein ligase HERC2 isoform X1 [K10595; EC 2.3.2.26]
ANAPC15 (102097033): anaphase-promoting complex subunit 15 [K25228]
RRP8 (102097371): F-box/WD repeat-containing protein 7 [K10260]
KLHL13 (102097506): kelch-like protein 13 isoform X1 [K10447]
UBA7 (102097533): ubiquitin-like modifier-activating enzyme 7 [K03178; EC 6.2.1.45]
FBXW8 (102097578): F-box/WD repeat-containing protein 8 isoform X1 [K10264]
CBLB (102097605): LOW QUALITY PROTEIN: E3 ubiquitin-protein ligase CBL-B [K22517; EC 2.3.2.27]
MAP3K1 (102097744): LOW QUALITY PROTEIN: mitogen-activated protein kinase kinase kinase 1 [K04416; EC 2.7.11.25]
UBE3A (102097987): ubiquitin-protein ligase E3A isoform X2 [K10587; EC 2.3.2.26]
SMURF1 (102098052): E3 ubiquitin-protein ligase SMURF1 [K04678; EC 2.3.2.26]
ANAPC10 (102098392): anaphase-promoting complex subunit 10 [K03357]
UBE2J2 (102098624): ubiquitin-conjugating enzyme E2 J2 [K04554; EC 2.3.2.23]
ERCC8 (102098641): DNA excision repair protein ERCC-8 isoform X1 [K10570]
UBE2H (102098835): ubiquitin-conjugating enzyme E2 H [K10576; EC 2.3.2.23]
NEDD4L (102098886): E3 ubiquitin-protein ligase NEDD4-like isoform X6 [K13305; EC 2.3.2.26]
UBE2C (106146001): ubiquitin-conjugating enzyme E2 [K06688; EC 2.3.2.23]
110355096: protein PML-like [K10054; EC 2.3.2.-]
110359843: kelch-like protein 9 [K10447]
NHLRC1 (110366281): E3 ubiquitin-protein ligase NHLRC1 [K10602; EC 2.3.2.27]

The pathway described above: Ubiquitin mediated proteolysis - Columba livia (rock pigeon)
KEGG pathway clv04120
Class: Genetic Information Processing > Folding, sorting and degradation

Protein ubiquitination plays an important role in eukaryotic cellular processes. It mainly functions as a signal for 26S proteasome dependent protein degradation. The addition of ubiquitin to proteins being degraded is performed by a reaction cascade consisting of three enzymes, named E1 (ubiquitin activating enzyme), E2 (ubiquitin conjugating enzyme), and E3 (ubiquitin ligase). Each E3 has specificity to its substrate, or proteins to be targeted by ubiquitination. Many E3s are discovered in eukaryotes and they are classified into four types: HECT type, U-box type, single RING-finger type, and multi-subunit RING-finger type. Multi-subunit RING-finger E3s are exemplified by cullin-Rbx E3s and APC/C. They consist of a RING-finger-containing subunit (RBX1 or RBX2) that functions to bind E2s, a scaffold-like cullin molecule, adaptor proteins, and a target recognizing subunit that binds substrates.

## Related pathways
Proteasome
